Carbon fixation pathways in prokaryotes - Thermus scotoductus
KEGG pathway tsc00720
Organism: Thermus scotoductus (Prokaryotes > Bacteria > Deinococcota > Thermus)
Genes are placed on KEGG's reference pathway by orthology. The organism may not use every step.
Class: Metabolism > Energy metabolism

Reductive citrate cycle (Arnon-Buchanan cycle) (module M00173, partly present)
(1) Acetyl-CoA => Pyruvate. 2 Reduced ferredoxin + Acetyl-CoA + CO2 + 2 H+ <=> 2 Oxidized ferredoxin + Pyruvate + CoA (R01196, EC 1.2.7.1, 1.2.7.11). Catalysed by 2-oxoglutarate/2-oxoacid ferredoxin oxidoreductase subunit alpha: TSC_c00740; 2-oxoglutarate/2-oxoacid ferredoxin oxidoreductase subunit beta: TSC_c00750; pyruvate-ferredoxin/flavodoxin oxidoreductase: nifJ (TSC_c13110). Alternatively: Pyruvate + CoA + Oxidized flavodoxin <=> Acetyl-CoA + CO2 + Reduced flavodoxin (R10866, EC 1.2.8.1). Catalysed by pyruvate-ferredoxin/flavodoxin oxidoreductase: nifJ.
(2) Pyruvate => Phosphoenolpyruvate. ATP + Pyruvate + H2O <=> AMP + Phosphoenolpyruvate + Orthophosphate (R00199, EC 2.7.9.2). Catalysed by pyruvate, water dikinase: ppsA (TSC_c21600). Alternatively: ATP + Pyruvate + Orthophosphate <=> AMP + Phosphoenolpyruvate + Diphosphate (R00206, EC 2.7.9.1). Catalysed by pyruvate, orthophosphate dikinase: ppdK (TSC_c10590).
(3) Phosphoenolpyruvate => Oxaloacetate. Orthophosphate + Oxaloacetate <=> H2O + Phosphoenolpyruvate + CO2 (R00345, EC 4.1.1.31). Catalysed by phosphoenolpyruvate carboxylase: ppc (TSC_c13950).
(4) Oxaloacetate => (S)-Malate. (S)-Malate + NAD+ <=> Oxaloacetate + NADH + H+ (R00342, EC 1.1.1.37). Catalysed by malate dehydrogenase: mdh (TSC_c07070).
(5) (S)-Malate <=> Fumarate. (S)-Malate <=> Fumarate + H2O (R01082, EC 4.2.1.2). Catalysed by fumarate hydratase, class II: fumC (TSC_c08360).
(6) Fumarate <=> Succinate. Quinone + Succinate <=> Hydroquinone + Fumarate (R02164, EC 1.3.5.1). Catalysed by succinate dehydrogenase flavoprotein subunit: sdhA (TSC_c18970); succinate dehydrogenase iron-sulfur subunit: sdhB1 (TSC_c17730), sdhB2 (TSC_c18960); succinate dehydrogenase cytochrome b subunit: sdhC (TSC_c18990); succinate dehydrogenase membrane anchor subunit: TSC_c18980.
(7) Succinate => Succinyl-CoA. ATP + Succinate + CoA <=> ADP + Orthophosphate + Succinyl-CoA (R00405, EC 6.2.1.5). Catalysed by succinyl-CoA synthetase alpha subunit: sucD (TSC_c08050); succinyl-CoA synthetase beta subunit: TSC_c08060.
(8) Succinyl-CoA => 2-Oxoglutarate. 2 Reduced ferredoxin + Succinyl-CoA + CO2 + 2 H+ <=> 2 Oxidized ferredoxin + 2-Oxoglutarate + CoA (R01197, EC 1.2.7.11, 1.2.7.3). Catalysed by 2-oxoglutarate/2-oxoacid ferredoxin oxidoreductase subunit alpha: TSC_c00740; 2-oxoglutarate/2-oxoacid ferredoxin oxidoreductase subunit beta: TSC_c00750.
(9) 2-Oxoglutarate => Isocitrate. Isocitrate + NADP+ <=> 2-Oxoglutarate + CO2 + NADPH + H+ (R00267, EC 1.1.1.42). Catalysed by isocitrate dehydrogenase: icd1 (TSC_c18520).
(10) Isocitrate => cis-Aconitate. Isocitrate <=> cis-Aconitate + H2O (R01900, EC 4.2.1.3). Catalysed by aconitate hydratase A / 2-methylisocitrate dehydratase: acnA (TSC_c08810).
(11) cis-Aconitate => Citrate. Citrate <=> cis-Aconitate + H2O (R01325, EC 4.2.1.3). Catalysed by aconitate hydratase A / 2-methylisocitrate dehydratase: acnA.
(12) Citrate => (3S)-Citryl-CoA. Reaction R01322. No gene is listed for this step.
(13) (3S)-Citryl-CoA => Oxaloacetate + Acetyl-CoA. Reaction R00354. No gene is listed for this step.

Further reactions
Acetyl-CoA => Malonyl-CoA. ATP + Acetyl-CoA + HCO3- <=> ADP + Orthophosphate + Malonyl-CoA (R00742, EC 6.4.1.2). Catalysed by acetyl-CoA carboxylase, biotin carboxylase subunit: accC (TSC_c09790); acetyl-CoA carboxylase carboxyl transferase subunit alpha: accA (TSC_c03230); acetyl-CoA carboxylase carboxyl transferase subunit beta: accD (TSC_c03220); acetyl-CoA carboxylase biotin carboxyl carrier protein: accB (TSC_c09780).
(S)-Methylmalonyl-CoA => (R)-Methylmalonyl-CoA. (R)-Methylmalonyl-CoA <=> (S)-Methylmalonyl-CoA (R02765, EC 5.1.99.1). Catalysed by methylmalonyl-CoA/ethylmalonyl-CoA epimerase: mce (TSC_c22840).
(R)-Methylmalonyl-CoA <=> Succinyl-CoA (R00833, EC 5.4.99.2). Catalysed by methylmalonyl-CoA mutase, N-terminal domain: bhbA (TSC_c07470), TSC_c09260; methylmalonyl-CoA mutase, C-terminal domain: TSC_c09250.
Acetoacetyl-CoA => Acetyl-CoA. 2 Acetyl-CoA <=> CoA + Acetoacetyl-CoA (R00238, EC 2.3.1.9). Catalysed by acetyl-CoA C-acetyltransferase: TSC_c07740.
Formate + Tetrahydrofolate => 10-Formyltetrahydrofolate. Tetrahydrofolate + Formate + ATP <=> ADP + Orthophosphate + 10-Formyltetrahydrofolate (R00943, EC 6.3.4.3). Catalysed by formate--tetrahydrofolate ligase: fhs (TSC_c02800).
10-Formyltetrahydrofolate => 5,10-Methenyltetrahydrofolate. 5,10-Methenyltetrahydrofolate + H2O <=> 10-Formyltetrahydrofolate + H+ (R01655, EC 3.5.4.9). Catalysed by methylenetetrahydrofolate dehydrogenase (NADP+) / methenyltetrahydrofolate cyclohydrolase: folD (TSC_c09820).
5,10-Methenyltetrahydrofolate => 5,10-Methylenetetrahydrofolate. 5,10-Methylenetetrahydrofolate + NADP+ <=> 5,10-Methenyltetrahydrofolate + NADPH (R01220, EC 1.5.1.5). Catalysed by methylenetetrahydrofolate dehydrogenase (NADP+) / methenyltetrahydrofolate cyclohydrolase: folD.
5,10-Methylenetetrahydrofolate => 5-Methyltetrahydrofolate. 5-Methyltetrahydrofolate + NAD+ <=> 5,10-Methylenetetrahydrofolate + NADH + H+ (R07168, EC 1.5.1.54). Catalysed by methylenetetrahydrofolate reductase (NADH): metF (TSC_c01680).
Acetate => Acetyl-CoA. ATP + Acetate + CoA <=> AMP + Diphosphate + Acetyl-CoA (R00235, EC 6.2.1.1). Catalysed by acetyl-CoA synthetase: acs1 (TSC_c07430), TSC_c07440, acs2 (TSC_c07450), acs3 (TSC_c08660).
